Pathway: Exopolysaccharide biosynthesis - Ruania halotolerans
KEGG pathway rhal00543
Organism: Ruania halotolerans (Prokaryotes > Bacteria > Actinomycetota > Ruania)
Derived from the reference map by orthology, which does not show that the pathway is active here.
Class: Metabolism > Glycan biosynthesis and metabolism

Genes
  LQF10_05980: undecaprenyl/decaprenyl-phosphate alpha-N-acetylglucosaminyl 1-phosphate transferase [K02851; EC 2.7.8.33, 2.7.8.35]
  cysE (LQF10_12615): serine O-acetyltransferase [K00640; EC 2.3.1.30]
